FGFR3b ligand binding and activation

Organism: Mus musculus
Source: Reactome R-MMU-190371; GO: fibroblast growth factor receptor signaling pathway (GO:0008543)

Inferred computationally, by protein orthology, from the curated human pathway; names of forms and residue numbers follow that pathway's proteins.

Parent pathway: FGFR3 ligand binding and activation

PMID: 16597617

Steps in order:

1. FGFR3b binds to FGF
Reaction: HS [extracellular region] + 2 FGFR3b [plasma membrane] + 2 FGFR3b-binding FGFs [extracellular region] -> FGFR3b homodimer bound to FGF [plasma membrane]
Activated by: HS [extracellular region]
Where:
  HS = heparan sulfate
  FGFR3b-binding FGFs = any of FGF1, FGF8-1, Fgf9, FGF17-1, FGF18, FGF20
  FGFR3b homodimer bound to FGF = complex of HS, FGFR3b homodimer, 2 FGFR3b-binding FGFs
  FGFR3b homodimer = complex of 2 FGFR3b
PMID: 24216509, 16597617, 15863029, 1556106
Next: step 2

2. Autocatalytic phosphorylation of FGFR3b
Reaction: 12 ATP [cytosol] + FGFR3b homodimer bound to FGF [plasma membrane] -> Activated FGFR3b homodimer [plasma membrane] + 12 ADP [cytosol]
Catalysed by: FGFR3b homodimer bound to FGF [plasma membrane], protein tyrosine kinase activity (EC 2.7.10.2)
Where:
  Activated FGFR3b homodimer = complex of HS, 2 p-6Y-FGFR3b (Fgfr3), 2 FGFR3b-binding FGFs
  p-6Y-FGFR3b (Fgfr3): with O4'-phospho-L-tyrosine at 579, O4'-phospho-L-tyrosine at 649, O4'-phospho-L-tyrosine at 650, O4'-phospho-L-tyrosine at 726, O4'-phospho-L-tyrosine at 762, O4'-phospho-L-tyrosine at 772
PMID: 11294897, 1656221, 8622701, 1379698
Leads on, in another pathway, to: Activated FGFR3 binds FRS3 (in FRS-mediated FGFR3 signaling); Activated FGFR3 binds FRS2 (in FRS-mediated FGFR3 signaling); Activated FGFR3 binds PLCG1 (in Phospholipase C-mediated cascade; FGFR3); Activated FGFR3 binds SHC1 (in SHC-mediated cascade:FGFR3)

Genes (7): Fgf1, Fgf17, Fgf18, Fgf20, Fgf8, Fgf9, Fgfr3